# Alanine, aspartate and glutamate metabolism - Apostichopus japonicus (Japanese sea cucumber)
KEGG pathway ajj00250
Organism: Apostichopus japonicus (Japanese sea cucumber) (Eukaryotes > Animals > other Deuterostomes > Echinoderms)
The steps and any description are KEGG's general ones. This genome's genes are matched to them by orthology.
Only part of this genome's gene assignments is listed here.
Class: Metabolism > Amino acid metabolism

GABA (gamma-Aminobutyrate) shunt (module M00027, complete in this genome):
Step 1: L-Glutamate => 4-Aminobutanoate. L-Glutamate <=> 4-Aminobutanoate + CO2 (R00261, EC 4.1.1.15). Catalysed by glutamate decarboxylase: 139966951.
Step 2: 4-Aminobutanoate <=> Succinate semialdehyde. 4-Aminobutanoate + 2-Oxoglutarate <=> Succinate semialdehyde + L-Glutamate (R01648, EC 2.6.1.19). Catalysed by 4-aminobutyrate aminotransferase / (S)-3-amino-2-methylpropionate transaminase: 139959423.
Step 3: Succinate semialdehyde => Succinate. Succinate semialdehyde + NAD+ + H2O <=> Succinate + NADH + H+ (R00713, EC 1.2.1.24). Catalysed by succinate-semialdehyde dehydrogenase: 139961632, 139962019.

Further reactions:
L-Glutamate <=> Ammonia + 2-Oxoglutarate. L-Glutamate + NAD+ + H2O <=> 2-Oxoglutarate + Ammonia + NADH + H+ (R00243, EC 1.4.1.3). Catalysed by glutamate dehydrogenase (NAD(P)+): 139968797.
L-Glutamine + 2-Oxoglutarate => L-Glutamate. 2 L-Glutamate + NAD+ <=> L-Glutamine + 2-Oxoglutarate + NADH + H+ (R00093, EC 1.4.1.14). Catalysed by glutamate synthase (NADH): 139962501.
L-Glutamate <=> Ammonia + 2-Oxoglutarate. L-Glutamate + NADP+ + H2O <=> 2-Oxoglutarate + Ammonia + NADPH + H+ (R00248, EC 1.4.1.3). Catalysed by glutamate dehydrogenase (NAD(P)+): 139968797.
L-Glutamate => L-Glutamine. ATP + L-Glutamate + Ammonia <=> ADP + Orthophosphate + L-Glutamine (R00253, EC 6.3.1.2). Catalysed by glutamine synthetase: 139963496.
L-Glutamine => Ammonia + L-Glutamate. L-Glutamine + H2O <=> L-Glutamate + Ammonia (R00256, EC 6.3.5.5). Catalysed by carbamoyl-phosphate synthase / aspartate carbamoyltransferase / dihydroorotase: 139973207.
Ammonia => Carbamoyl phosphate. 2 ATP + Ammonia + CO2 + H2O <=> 2 ADP + Orthophosphate + Carbamoyl phosphate (R00149, EC 6.3.4.16). Catalysed by carbamoyl-phosphate synthase (ammonia): 139964617.
L-Glutamine => Carbamoyl phosphate. 2 ATP + L-Glutamine + HCO3- + H2O <=> 2 ADP + Orthophosphate + L-Glutamate + Carbamoyl phosphate (R00575, EC 6.3.5.5). Catalysed by carbamoyl-phosphate synthase / aspartate carbamoyltransferase / dihydroorotase: 139973207.
2-Oxoglutaramate => 2-Oxoglutarate. 2-Oxoglutaramate + H2O <=> 2-Oxoglutarate + Ammonia (R00269, EC 3.5.1.3). Catalysed by omega-amidase: 139976983.
L-Glutamine => D-Glucosamine 6-phosphate. L-Glutamine + D-Fructose 6-phosphate <=> L-Glutamate + D-Glucosamine 6-phosphate (R00768, EC 2.6.1.16). Catalysed by glutamine---fructose-6-phosphate transaminase (isomerizing): 139968692.
L-Glutamine => 5-Phosphoribosylamine. 5-Phosphoribosylamine + Diphosphate + L-Glutamate <=> L-Glutamine + 5-Phospho-alpha-D-ribose 1-diphosphate + H2O (R01072, EC 2.4.2.14). Catalysed by amidophosphoribosyltransferase: 139979976.
(S)-1-Pyrroline-5-carboxylate <=> L-Glutamate. (S)-1-Pyrroline-5-carboxylate + NAD+ + 2 H2O <=> L-Glutamate + NADH + H+ (R00707, EC 1.2.1.88). Catalysed by 1-pyrroline-5-carboxylate dehydrogenase: 139975610.
(S)-1-Pyrroline-5-carboxylate <=> L-Glutamate. (S)-1-Pyrroline-5-carboxylate + NADP+ + 2 H2O <=> L-Glutamate + NADPH + H+ (R00708, EC 1.2.1.88). Catalysed by 1-pyrroline-5-carboxylate dehydrogenase: 139975610.
L-Alanine <=> Pyruvate. L-Alanine + 2-Oxoglutarate <=> Pyruvate + L-Glutamate (R00258, EC 2.6.1.2). Catalysed by alanine transaminase: 139962460.
L-Alanine => Pyruvate. L-Alanine + Glyoxylate <=> Pyruvate + Glycine (R00369, EC 2.6.1.44). Catalysed by alanine-glyoxylate transaminase / (R)-3-amino-2-methylpropionate-pyruvate transaminase: 139959343, 139965034; alanine-glyoxylate transaminase / serine-glyoxylate transaminase / serine-pyruvate transaminase: 139975588.
2-Oxosuccinamate => Oxaloacetate. 2-Oxosuccinamate + H2O <=> Oxaloacetate + Ammonia (R00348, EC 3.5.1.3). Catalysed by omega-amidase: 139976983.
L-Aspartate <=> Oxaloacetate. L-Aspartate + 2-Oxoglutarate <=> Oxaloacetate + L-Glutamate (R00355, EC 2.6.1.1). Catalysed by aspartate aminotransferase, cytoplasmic: 139967688; aspartate aminotransferase, mitochondrial: 139965830.
D-Aspartate => Oxaloacetate. D-Aspartate + H2O + Oxygen <=> Oxaloacetate + Ammonia + Hydrogen peroxide (R00359, EC 1.4.3.1). Catalysed by D-aspartate oxidase: 139973118.
L-Asparagine => L-Aspartate. L-Asparagine + H2O <=> L-Aspartate + Ammonia (R00485, EC 3.5.1.1). Catalysed by L-asparaginase / beta-aspartyl-peptidase: 139970601, 139971880.
L-Aspartate <=> L-Asparagine. ATP + L-Aspartate + L-Glutamine + H2O <=> AMP + Diphosphate + L-Asparagine + L-Glutamate (R00578, EC 6.3.5.4). Catalysed by asparagine synthase (glutamine-hydrolysing): 139959094.
L-Aspartate => N6-(1,2-Dicarboxyethyl)-AMP. GTP + IMP + L-Aspartate <=> GDP + Orthophosphate + N6-(1,2-Dicarboxyethyl)-AMP (R01135, EC 6.3.4.4). Catalysed by adenylosuccinate synthase: 139971246.
N6-(1,2-Dicarboxyethyl)-AMP => Fumarate. N6-(1,2-Dicarboxyethyl)-AMP <=> Fumarate + AMP (R01083, EC 4.3.2.2). Catalysed by adenylosuccinate lyase: 139959798.
L-Aspartate => N-Carbamoyl-L-aspartate. Carbamoyl phosphate + L-Aspartate <=> Orthophosphate + N-Carbamoyl-L-aspartate (R01397, EC 2.1.3.2). Catalysed by carbamoyl-phosphate synthase / aspartate carbamoyltransferase / dihydroorotase: 139973207.
L-Aspartate => N-(L-Arginino)succinate. ATP + L-Citrulline + L-Aspartate <=> AMP + Diphosphate + N-(L-Arginino)succinate (R01954, EC 6.3.4.5). Catalysed by argininosuccinate synthase: 139963470.
N-(L-Arginino)succinate => Fumarate. N-(L-Arginino)succinate <=> Fumarate + L-Arginine (R01086, EC 4.3.2.1). Catalysed by argininosuccinate lyase: 139981003.
N-Acetylaspartylglutamate => N-Acetyl-L-aspartate. N-Acetylaspartylglutamate + H2O <=> N-Acetyl-L-aspartate + L-Glutamate (R10687, EC 3.4.17.21). Catalysed by glutamate carboxypeptidase II (folate hydrolase 1): 139961613.
N-Acetylaspartylglutamylglutamate => N-Acetylaspartylglutamate. N-Acetylaspartylglutamylglutamate + H2O <=> N-Acetylaspartylglutamate + L-Glutamate (R10688, EC 3.4.17.21). Catalysed by glutamate carboxypeptidase II (folate hydrolase 1): 139961613.

Modules complete in this genome:
GABA (gamma-Aminobutyrate) shunt (M00027)
